MapMan bin: Chromatin organisation > chromatin structure > DNA wrapping > histone (H2B)
Species: Spirodela polyrhiza
Database: MapMan bin assignment (PLAZA 5.0)
Identifier: 12.1.1.2
Parent bin: Chromatin organisation > chromatin structure > DNA wrapping

Genes assigned to this bin (6):
- Spipo0G0101100
- Spipo0G0102400
- Spipo22G0035700
- Spipo22G0036400
- Spipo23G0023100
- Spipo29G0020800
